Organism: Dickeya aquatica. Proteins placed by automatic annotation (unreviewed entries).

Other members. Genes: efp (DAQ1742_03988, A0A375AFF0)

Pathway: polypeptide chain elongation (protein biosynthesis) in Dickeya aquatica.
